# Protein biosynthesis > translation initiation > Pre-Initiation Complex (PIC) module > eIF3 mRNA-to-PIC binding complex > component eIF3g

Organism: Citrus clementina
Source: MapMan bin assignment (PLAZA 5.0)

Genes assigned to this bin (2):
- LOC18034823 (eukaryotic translation initiation factor 3 subunit G)
- LOC18038775 (eukaryotic translation initiation factor 3 subunit G-B)

Identifier: 17.4.1.3.7
Parent bin: Protein biosynthesis > translation initiation > Pre-Initiation Complex (PIC) module > eIF3 mRNA-to-PIC binding complex
